# External stimuli response > light > UV-A/blue light > cryptochrome-mediated photoperception

Organism: Gossypium hirsutum
Source: MapMan bin assignment (PLAZA 5.0)

External stimuli response > light > UV-A/blue light > cryptochrome-mediated photoperception > cryptochrome photoreceptor (CRY) (10):
Gohir.A02G039200 Gohir.A05G226100 Gohir.A05G266800 Gohir.A06G107000 Gohir.A09G230000 Gohir.D02G045300 Gohir.D05G228900 Gohir.D05G268400 Gohir.D06G109200 Gohir.D09G231000

External stimuli response > light > UV-A/blue light > cryptochrome-mediated photoperception > transcriptional regulator (CIB) (52):
Gohir.A01G195300, Gohir.A02G016500, Gohir.A03G107300, Gohir.A03G144900, Gohir.A06G026400, Gohir.A07G047600, Gohir.A07G066400, Gohir.A07G091300, Gohir.A07G197850, Gohir.A09G048300, Gohir.A09G125100, Gohir.A09G177000, Gohir.A09G208450, Gohir.A10G131400, Gohir.A11G028270, Gohir.A11G038000, Gohir.A11G140800, Gohir.A11G313800, Gohir.A12G029400, Gohir.A12G051600, Gohir.A12G053600, Gohir.A12G064500, Gohir.A12G193100, Gohir.A13G033700, Gohir.A13G089200,
Gohir.D01G185700, Gohir.D02G018200, Gohir.D02G132400, Gohir.D02G168300, Gohir.D04G028151, Gohir.D06G023700, Gohir.D07G051900, Gohir.D07G070900, Gohir.D07G096000, Gohir.D07G204200, Gohir.D09G049400, Gohir.D09G122100, Gohir.D09G172600, Gohir.D09G201901, Gohir.D10G135300, Gohir.D11G004633, Gohir.D11G031500, Gohir.D11G041300, Gohir.D11G147300, Gohir.D11G331000, Gohir.D12G028700, Gohir.D12G049900, Gohir.D12G052300, Gohir.D12G064300, Gohir.D12G195200,
Gohir.D13G032000, Gohir.D13G086600

External stimuli response > light > UV-A/blue light > cryptochrome-mediated photoperception > cryptochrome-signalling inhibitor (BIC) (7):
Gohir.1Z049556, Gohir.A01G206600, Gohir.A04G063385, Gohir.A05G081100, Gohir.D01G196000, Gohir.D04G100100, Gohir.D05G084100

Identifier: 26.1.2.1
Parent bin: External stimuli response > light > UV-A/blue light
Child terms with annotated genes: External stimuli response > light > UV-A/blue light > cryptochrome-mediated photoperception > cryptochrome photoreceptor (CRY) (10); External stimuli response > light > UV-A/blue light > cryptochrome-mediated photoperception > transcriptional regulator (CIB) (52); External stimuli response > light > UV-A/blue light > cryptochrome-mediated photoperception > cryptochrome-signalling inhibitor (BIC) (7)
